N(7)-methylguanine-tRNA biosynthesis in Angiostrongylus cantonensis

Class: tRNA modification. Proteins placed by automatic annotation (unreviewed entries).

Member: tRNA (guanine(46)-N(7))-methyltransferase (EC 2.1.1.33). Genes: A0A0K0DF25
  guanosine(46) in tRNA + S-adenosyl-L-methionine = N(7)-methylguanosine(46) in tRNA + S-adenosyl-L-homocysteine [RHEA:42708]
